MapMan bin: Protein translocation > nucleus > nucleocytoplasmic transport > nuclear pore complex (NPC) > linker subcomplex > scaffold nucleoporin (NUP88)
Species: Quercus lobata
Database: MapMan bin assignment (PLAZA 5.0)
Identifier: 23.5.1.1.3.2
Parent bin: Protein translocation > nucleus > nucleocytoplasmic transport > nuclear pore complex (NPC) > linker subcomplex

Genes assigned to this bin (1):
- QL08p063092
